Organism: Candidatus Tokpelaia hoelldobleri. Proteins placed by automatic annotation (unreviewed entries).

Sub-pathway: L-serine from 3-phospho-D-glycerate
Step 1 of 3: phosphoglycerate dehydrogenase (EC 1.1.1.95); 2-oxoglutarate reductase (EC 1.1.1.399). Genes: BHV28_02900 (A0A1U9JT27)
  (2R)-3-phosphoglycerate + NAD(+) = 3-phosphooxypyruvate + NADH + H(+) [RHEA:12641]
  (R)-2-hydroxyglutarate + NAD(+) = 2-oxoglutarate + NADH + H(+) [RHEA:49612]
Step 2 of 3: phosphoserine transaminase (EC 2.6.1.52). Genes: BHV28_02890 (A0A1U9JT12)
  O-phospho-L-serine + 2-oxoglutarate = 3-phosphooxypyruvate + L-glutamate [RHEA:14329]
Step 3 of 3: phosphoserine phosphatase (EC 3.1.3.3). Genes: serB (BHV28_12860, A0A1U9JVU4)
  O-phospho-L-serine + H2O = L-serine + phosphate [RHEA:21208]
  O-phospho-D-serine + H2O = D-serine + phosphate [RHEA:24873]

Pathway: L-serine biosynthesis (amino-acid biosynthesis) in Candidatus Tokpelaia hoelldobleri.
